Organism: Chloroflexus aurantiacus J-10-fl. Proteins placed by automatic annotation (unreviewed entries).

Sub-pathway: glutaryl-CoA from L-lysine
Step 6 of 6: dihydrolipoyllysine-residue succinyltransferase (EC 2.3.1.61). Genes: Caur_3726 (A9WBV2)
  N(6)-[(R)-dihydrolipoyl]-L-lysyl-[protein] + succinyl-CoA = N(6)-[(R)-S(8)-succinyldihydrolipoyl]-L-lysyl-[protein] + CoA [RHEA:15213]

Pathway: L-lysine degradation via saccharopine pathway (amino-acid degradation) in Chloroflexus aurantiacus J-10-fl.
